One subsystem of Lactobacillus plantarum subsp. argentoratensis DSM 16365 (Tjmoutinho/Lactobacillus), a genome-scale metabolic model of Lactiplantibacillus argentoratensis DSM 16365: 9 reactions and 17 genes.
The model file names no subsystems; reactions are grouped by the subsystem or pathway that their identifiers have in BiGG, VMH, KEGG or MetaCyc, so a group may be only a fragment of its pathway.

reaction | equation | compartment | EC | gene rule | PMID
(R)-Lactate:ferricytochrome-c 2-oxidoreductase | 2 Cytochrome c3+ + D-Lactate ⇌ Pyruvate + 2 H+ + 2 Cytochrome c2+ | cytosol | 1.1.2.4 | 1423831_._3_._peg_._2360 or 1423831_._3_._peg_._695 | -
Pyruvate:oxygen 2-oxidoreductase (phosphorylating) | O2 + Phosphate + Pyruvate + H+ → CO2 + H2O2 + Acetylphosphate | cytosol | 1.2.3.3 | 1423831_._3_._peg_._1602 or 1423831_._3_._peg_._1605 or 1423831_._3_._peg_._1856 | -
ATP:pyruvate,water phosphotransferase | H2O + ATP + Pyruvate → Phosphate + AMP + Phosphoenolpyruvate + 3 H+ | cytosol | 2.7.9.2 | 1423831_._3_._peg_._2188 | -
(R)-Lactate:NAD+ oxidoreductase | NAD + D-Lactate ⇌ NADH + Pyruvate + H+ | cytosol | 1.1.1.28 | (1423831_._3_._peg_._2360 or 1423831_._3_._peg_._695) or (1423831_._3_._peg_._2360 or 1423831_._3_._peg_._695) | -
(S)-Lactate:ferricytochrome-c 2-oxidoreductase | 2 Cytochrome c3+ + L-Lactate ⇌ Pyruvate + 2 H+ + 2 Cytochrome c2+ | cytosol | 1.1.2.3 | 1423831_._3_._peg_._175 or 1423831_._3_._peg_._1897 or 1423831_._3_._peg_._1947 or 1423831_._3_._peg_._2075 or 1423831_._3_._peg_._3062 or 1423831_._3_._peg_._815 | -
Acetyl-CoA:formate C-acetyltransferase | Acetyl-CoA + Formate ⇌ CoA + Pyruvate | cytosol | 2.3.1.54 | 1423831_._3_._peg_._2849 or 1423831_._3_._peg_._2848 | -
oxaloacetate carboxy-lyase (pyruvate-forming) | Oxaloacetate + H+ → CO2 + Pyruvate | cytosol | 1.1.1.38, 1.1.1.40, 4.1.1.112 | 1423831_._3_._peg_._2865 | -
(S)-malate:NAD+ oxidoreductase (decarboxylating) | NAD + L-Malate → NADH + CO2 + Pyruvate | cytosol | 1.1.1.38, 1.1.1.39 | 1423831_._3_._peg_._2088 | -
(S)-Malate:NADP+ oxidoreductase(oxaloacetate-decarboxylating) | NADP + L-Malate → NADPH + CO2 + Pyruvate | cytosol | 1.1.1.40 | 1423831_._3_._peg_._2078 | -

Subsystem: Pyruvate metabolism